Model Exported from COBRA Toolbox (emilpaulitz/PCM): MetaCyc:L-leucine biosynthesis
Organism: Adiantum capillus-veneris
6 reactions and 6 genes.

- alpha-Ketoglutarate, 2-Oxoglutarate + L-Leucine <=> Glutamate + 4-Methyl-2-oxopentanoate in the chloroplast. L-Leucine:2-oxoglutarate aminotransferase (EC 2.6.1.42), encoded by LOC147460602 [GOP47_0002530].
- H2O, water + [FA0705] CoA 2:0 [Acetyl coenzyme A] + 3-Methyl-2-oxobutanoate => CoA + H+, proton + alpha-Isopropylmalate in the chloroplast. acetyl-CoA:3-methyl-2-oxobutanoate C-acetyltransferase (thioester-hydrolysing, carboxymethyl-forming); (EC 2.3.3.13), encoded by LOC147455849 [GOP47_0006231] or LOC147431670 [GOP47_0021920].
- 2 H+, proton + alpha-Isopropylmalate <=> H2O, water + 2-Isopropylmaleate in the chloroplast. 2-Isopropylmalate hydro-lyase (EC 4.2.1.33), encoded by At2g43090 and At4g13430.
- 2 H+, proton + (2R,3S)-3-Isopropylmalate <=> H2O, water + 2-Isopropylmaleate in the chloroplast. 3-Isopropylmalate hydro-lyase (EC 4.2.1.33), encoded by At2g43090 and At4g13430.
- NAD+ + H+, proton + (2R,3S)-3-Isopropylmalate => NADH + (2S)-2-Isopropyl-3-oxosuccinate in the chloroplast. (2R,3S)-3-isopropylmalate:NAD+ oxidoreductase (EC 1.1.1.85), encoded by LOC147455423 [GOP47_0006055].
- (2S)-2-Isopropyl-3-oxosuccinate => CO2, carbon dioxide + H+, proton + 4-Methyl-2-oxopentanoate in the chloroplast. 2-Oxo-4-methyl-3-carboxypentanoate decarboxylation (EC 1.1.1.85), encoded by LOC147455423 [GOP47_0006055].

Genes: LOC147460602, LOC147455849, LOC147431670, LOC147455423, At2g43090, At4g13430